RNA biosynthesis > RNA polymerase II-dependent transcription > transcription termination > R-loop removal > R-loop reader protein (ALBA1/2)
Triticum turgidum, MapMan bin assignment (PLAZA 5.0)

Identifier: 15.3.6.2.1
Parent bin: RNA biosynthesis > RNA polymerase II-dependent transcription > transcription termination > R-loop removal

Genes assigned to this bin (10):
TRITD6Av1G076460 TRITD3Bv1G240950 TRITD3Av1G045810 TRITD1Bv1G059660 TRITD1Av1G050900 TRITD7Av1G201910 TRITD3Bv1G053870 TRITD6Bv1G086020 TRITD7Bv1G143380 TRITD3Av1G249290
